roxatidine acetate pharmacodynamics pathway
Mus musculus, Rat Genome Database Pathway Ontology annotations

The pathway of roxatidine-target interaction and of the biochemical or physiological responses to drug. The drug is a specific antagonist H2 receptor and it is used for the treatment of various acid disorders. Genetic variations can cause differences in the response of the organism to the drug.

Identifier: PW:0001836
Parent terms: is a roxatidine acetate drug pathway
Evidence codes: ISO sequence orthology

Genes annotated directly: ISO from SMPDB (10):
Ca1 Atp4b Hrh2 Sst Sstr4 Cckbr Atp4a Gast Slc26a3 Chrm3
